16S rRNA modification in Kaistia 32K

Genome GCF_016629525.1 (Alphaproteobacteria); 12 of 16 orthologous groups present.

- RsmA, 16S rRNA A1518 and A1519 N6-dimethyltransferase RsmA/KsgA/DIM1 (COG0030; EC 2.1.1.182): K32_RS07630 (WP_201403445.1, 277 aa)
- RsmB, 16S rRNA C967 or C1407 C5-methylase, RsmB/RsmF family (COG0144; EC 2.1.1.176): K32_RS13140 (WP_201399975.1, 437 aa), K32_RS21325 (WP_244669673.1, 454 aa)
- RsmC, 16S rRNA G1207 or 23S rRNA G1835 methylase RsmC/RlmG (COG2813; EC 2.1.1.172;EC 2.1.1.174): K32_RS10990 (WP_201404043.1, 305 aa)
- RsmD, 16S rRNA G966 N2-methylase RsmD (COG0742; EC 2.1.1.171): K32_RS05530 (WP_201403068.1, 185 aa)
- RsmE, 16S rRNA U1498 N3-methylase RsmE (COG1385; EC 2.1.1.193): K32_RS02270 (WP_201402463.1, 251 aa)
- RsmG, 16S rRNA G527 N7-methylase RsmG (COG0357; EC 2.1.1.170): K32_RS21930 (WP_201401532.1, 211 aa)
- RmsH, 16S rRNA C1402 N4-methylase RsmH (COG0275; EC 2.1.1.199): K32_RS15165 (WP_201400325.1, 339 aa)
- RsmI, 16S rRNA C1402 (ribose-2'-O) methylase RsmI (COG0313; EC 2.1.1.198): K32_RS22195 (WP_211201071.1, 324 aa)
- RimM, 16S rRNA maturation factor RimM (COG0806): K32_RS19755 (WP_201401147.1, 181 aa)
- RsuA, 16S rRNA U516 or 23S rRNA U2605 pseudouridylate synthase RsuA (COG1187; EC 5.4.99.19): K32_RS05525 (WP_244669860.1, 508 aa), K32_RS10985 (WP_201404042.1, 253 aa)
- YbeY, 16S rRNA maturation RNase YbeY (COG0319): K32_RS22355 (WP_201401604.1, 165 aa)
- RlmE, 16S rRNA U1369 methylase RlmE/FtsJ (COG0293): K32_RS13160 (WP_201399979.1, 249 aa)
Not found in this genome: IMP4 (COG2136), Nop10 (COG2260), Tsr3 (COG2042), GAR1 (COG3277)
